# Pinene, camphor and geraniol degradation - Methylovirgula sp. HY1
KEGG pathway mehy00907
Organism: Methylovirgula sp. HY1 (Prokaryotes > Bacteria > Alphaproteobacteria > Methylovirgula)
Genes are placed on KEGG's reference pathway by orthology. The organism may not use every step.
Only part of this genome's gene assignments is listed here.
Class: Metabolism > Metabolism of terpenoids and polyketides

## Reactions
(2E)-5-Methylhexa-2,4-dienoyl-CoA => 3-Hydroxy-5-methylhex-4-enoyl-CoA. (2E)-5-Methylhexa-2,4-dienoyl-CoA + H2O <=> 3-Hydroxy-5-methylhex-4-enoyl-CoA (R08093, EC 4.2.1.17). Catalysed by enoyl-CoA hydratase: echA8 (MHY1_03234).
cis-2-Methyl-5-isopropylhexa-2,5-dienoyl-CoA => 3-Hydroxy-2,6-dimethyl-5-methylene-heptanoyl-CoA. cis-2-Methyl-5-isopropylhexa-2,5-dienoyl-CoA + H2O <=> 3-Hydroxy-2,6-dimethyl-5-methylene-heptanoyl-CoA (R06411, EC 4.2.1.17). Catalysed by enoyl-CoA hydratase: echA8.
trans-2-Methyl-5-isopropylhexa-2,5-dienoyl-CoA => 3-Hydroxy-2,6-dimethyl-5-methylene-heptanoyl-CoA. trans-2-Methyl-5-isopropylhexa-2,5-dienoyl-CoA + H2O <=> 3-Hydroxy-2,6-dimethyl-5-methylene-heptanoyl-CoA (R06412, EC 4.2.1.17). Catalysed by enoyl-CoA hydratase: echA8.
